Organism: Vulcanibacillus modesticaldus. Proteins placed by automatic annotation (unreviewed entries).

Member: molybdopterin molybdotransferase (EC 2.10.1.1). Genes: BHF71_06680 (A0A1D2YWB7), BHF71_05670 (A0A1D2YX28)
  adenylyl-molybdopterin + molybdate = Mo-molybdopterin + AMP + H(+) [RHEA:35047]
Member: GTP 3',8-cyclase (EC 4.1.99.22). Genes: moaA (BHF71_06685, A0A1D2YWG5)
  GTP + AH2 + S-adenosyl-L-methionine = (8S)-3',8-cyclo-7,8-dihydroguanosine 5'-triphosphate + 5'-deoxyadenosine + L-methionine + A + H(+) [RHEA:49576]
Member: cyclic pyranopterin monophosphate synthase (EC 4.6.1.17). Genes: moaC (BHF71_06690, A0A1D2YWP7)
  (8S)-3',8-cyclo-7,8-dihydroguanosine 5'-triphosphate = cyclic pyranopterin phosphate + diphosphate [RHEA:49580]
Other members. Genes: BHF71_06695 (A0A1D2YWH3)

Pathway: molybdopterin biosynthesis (cofactor biosynthesis) in Vulcanibacillus modesticaldus.
